Organism: Marchantia polymorpha

Inferred computationally, by protein orthology, from the curated rice pathway; names of forms and residue numbers follow that pathway's proteins.

Steps, following the curated links (steps without a link are placed after those that make their inputs):

Reaction 1: Glycine hydroxymethyltransferase II
Equation: 5,10-methylene-THF + Gly + H2O → L-Ser + THF
Location: cytosol
Where:
  5,10-methylene-THF = (6R)-5,10-methylenetetrahydrofolic acid
  Gly = glycine zwitterion
  L-Ser = L-serine zwitterion
  THF = (6S)-5,6,7,8-tetrahydrofolate(2-)
Follows, from another pathway: dihydrofolate reductase

Reaction 2: Formate--tetrahydrofolate ligase
Equation: THF + ATP + HCOOH → ADP + Pi + 10-formyl-THF
Location: cytosol
Catalysed by: Mp7g15390, formate-tetrahydrofolate ligase activity (EC 6.3.4.3)
Where:
  HCOOH = formate
  10-formyl-THF = 10-formyltetrahydrofolate(2-)
Follows, from another pathway: Glycine hydroxymethyltransferase
Followed by: step 3

Reaction 3: an N10-formyl-tetrahydrofolate+L-glutamate+ATP->an N10-formyl-tetrahydrofolate+ADP+phosphate
Equation: an N10-formyl-tetrahydrofolate + L-Glu + ATP → an N10-formyl-tetrahydrofolate + ADP + Pi
Location: cytosol
Catalysed by: tetrahydrofolate synthase, tetrahydrofolylpolyglutamate synthase activity (EC 6.3.2.17)
Where:
  L-Glu = L-glutamate(1-)
  tetrahydrofolate synthase = any of Mp5g23700, Mp6g20740

Reaction 4: folylpolyglutamate synthetase
Equation: ATP + a tetrahydrofolate polyglutamate + L-Glu → ADP + Pi + a tetrahydrofolate polyglutamate
Location: cytosol
Catalysed by: tetrahydrofolate synthase, tetrahydrofolylpolyglutamate synthase activity (EC 6.3.2.17)
Follows, from another pathway: Glycine hydroxymethyltransferase; dihydrofolate reductase

Reaction 5: a 5,10-methylene-tetrahydrofolate+L-glutamate+ATP->a 5,10-methylene-tetrahydrofolate+phosphate+ADP
Equation: 5,10-methylenetetrahydrofolate(2-) + L-Glu + ATP → 5,10-methylenetetrahydrofolate(2-) + Pi + ADP
Location: cytosol
Catalysed by: tetrahydrofolate synthase, tetrahydrofolylpolyglutamate synthase activity (EC 6.3.2.17)
Where:
  5,10-methylenetetrahydrofolate(2-) = (6R)-5,10-methylenetetrahydrofolate(2-)
Follows, from another pathway: Glycine hydroxymethyltransferase

Members (3): Mp5g23700, Mp6g20740, Mp7g15390

Name of the pathway: Folate polyglutamylation I
Plant Reactome R-MPO-1119617; GO: tetrahydrofolylpolyglutamate biosynthetic process (GO:0046901)

Part of: Cofactor biosyntheses